Organism: Eggerthella lenta DSM 2243, genome GCF_000024265.1 (Actinomycetota); 4 of 15 orthologous groups of one pathway present.

- NuoC, NADH:ubiquinone oxidoreductase 27 kD subunit (chain C) (COG0852; EC 7.1.1.2): ELEN_RS07870 (WP_015760640.1, 245 aa)
  a ubiquinone + NADH + 5 H(+)(in) = a ubiquinol + NAD(+) + 4 H(+)(out)
- NuoL, Membrane H+-translocase/NADH:ubiquinone oxidoreductase subunit 5 (chain L)/Multisubunit Na+/H+ antiporter, MnhA subunit (COG1009; EC 7.1.1.2): ELEN_RS07855 (WP_009306978.1, 637 aa)
  a ubiquinone + NADH + 5 H(+)(in) = a ubiquinol + NAD(+) + 4 H(+)(out)
- NuoI, Formate hydrogenlyase subunit 6/NADH:ubiquinone oxidoreductase 23 kD subunit (chain I) (COG1143; EC 7.1.1.2): ELEN_RS00620 (WP_015759821.1, 247 aa), ELEN_RS02470 (WP_009608142.1, 394 aa), ELEN_RS03070 (WP_015760054.1, 209 aa), ELEN_RS03130 (WP_015760062.1, 381 aa), ELEN_RS03480 (WP_015760101.1, 267 aa), ELEN_RS07880 (WP_009306983.1, 118 aa), ELEN_RS14665 (WP_015761459.1, 421 aa), ELEN_RS15155 (WP_231566071.1, 376 aa)
  a ubiquinone + NADH + 5 H(+)(in) = a ubiquinol + NAD(+) + 4 H(+)(out)
- NuoF, NADH:ubiquinone oxidoreductase, NADH-binding 51 kD subunit (chain F) (COG1894; EC 7.1.1.2): ELEN_RS11310 (WP_015761028.1, 617 aa)
  a ubiquinone + NADH + 5 H(+)(in) = a ubiquinol + NAD(+) + 4 H(+)(out)
Not found in this genome: NuoB (COG0377), NuoD (COG0649), NuoK (COG0713), NuoA (COG0838), NuoJ (COG0839), NuoH (COG1005), NuoN (COG1007), NuoM (COG1008), NuoG (COG1034), NuoE (COG1905), NDUFA12 (COG3761)

Pathway or system: NADH dehydrogenase.
